Organism: Pseudazoarcus pumilus. Proteins placed by automatic annotation (unreviewed entries).

Sub-pathway: D-ribose 5-phosphate from D-ribulose 5-phosphate (non-oxidative stage)
Step 1 of 1: ribose-5-phosphate isomerase (EC 5.3.1.6). Genes: rpiA (C0099_04245, A0A2I6S4N8)
  aldehydo-D-ribose 5-phosphate = D-ribulose 5-phosphate [RHEA:14657]

Sub-pathway: D-glyceraldehyde 3-phosphate and beta-D-fructose 6-phosphate from D-ribose 5-phosphate and D-xylulose 5-phosphate (non-oxidative stage)
Step 2 of 3: transaldolase (EC 2.2.1.2). Genes: tal (C0099_05285, A0A2I6S575)
  D-sedoheptulose 7-phosphate + D-glyceraldehyde 3-phosphate = D-erythrose 4-phosphate + beta-D-fructose 6-phosphate [RHEA:17053]

Pathway: pentose phosphate pathway (carbohydrate degradation) in Pseudazoarcus pumilus.
